A KEGG organism pathway
Organism: Streptacidiphilus sp. P02-A3a (Prokaryotes > Bacteria > Actinomycetota > Streptacidiphilus)
Derived from the reference map by orthology, which does not show that the pathway is active here.

[Reaction sequence 1 (genes listed for only part of it)]
Step 1: Phenylacetic acid => Phenylacetyl-CoA. ATP + Phenylacetic acid + CoA <=> AMP + Diphosphate + Phenylacetyl-CoA (R02539, EC 6.2.1.30). Catalysed by phenylacetate-CoA ligase: paaF (GXP74_16245).
Step 2: Phenylacetyl-CoA => 2-(1,2-Epoxy-1,2-dihydrophenyl)acetyl-CoA. Phenylacetyl-CoA + Oxygen + NADPH + H+ <=> 2-(1,2-Epoxy-1,2-dihydrophenyl)acetyl-CoA + H2O + NADP+ (R09838, EC 1.14.13.149). Catalysed by ring-1,2-phenylacetyl-CoA epoxidase subunit PaaA: paaA (GXP74_24250); ring-1,2-phenylacetyl-CoA epoxidase subunit PaaB: paaB (GXP74_24245); ring-1,2-phenylacetyl-CoA epoxidase subunit PaaC: paaC (GXP74_24240); ring-1,2-phenylacetyl-CoA epoxidase subunit PaaD: paaJ (GXP74_24235); ring-1,2-phenylacetyl-CoA epoxidase subunit PaaE: paaK (GXP74_24230).
Step 3: 2-(1,2-Epoxy-1,2-dihydrophenyl)acetyl-CoA <=> 2-Oxepin-2(3H)-ylideneacetyl-CoA (R09837, EC 5.3.3.18). Catalysed by 2-(1,2-epoxy-1,2-dihydrophenyl)acetyl-CoA isomerase: GXP74_05290, GXP74_36330.
Step 4: 2-Oxepin-2(3H)-ylideneacetyl-CoA => 3-Oxo-5,6-dehydrosuberyl-CoA semialdehyde. Reaction R09836. No gene is listed for this step.
Step 5: 3-Oxo-5,6-dehydrosuberyl-CoA semialdehyde => 3-Oxo-5,6-dehydrosuberyl-CoA. Reaction R09820. No gene is listed for this step.
Step 6: 3-Oxo-5,6-dehydrosuberyl-CoA => 5-Carboxy-2-pentenoyl-CoA. 3-Oxo-5,6-dehydrosuberyl-CoA + CoA <=> 5-Carboxy-2-pentenoyl-CoA + Acetyl-CoA (R09839, EC 2.3.1.223). Catalysed by 2-(1,2-epoxy-1,2-dihydrophenyl)acetyl-CoA isomerase: GXP74_05290, GXP74_36330.
Step 7: 5-Carboxy-2-pentenoyl-CoA => (3S)-3-Hydroxyadipyl-CoA. 5-Carboxy-2-pentenoyl-CoA + H2O <=> (3S)-3-Hydroxyadipyl-CoA (R06942, EC 4.2.1.17). Catalysed by enoyl-CoA hydratase: GXP74_33710.
Step 8: (3S)-3-Hydroxyadipyl-CoA => 3-Oxoadipyl-CoA. (3S)-3-Hydroxyadipyl-CoA + NAD+ <=> 3-Oxoadipyl-CoA + NADH + H+ (R06941, EC 1.1.1.157). Catalysed by 3-hydroxybutyryl-CoA dehydrogenase: GXP74_03325, GXP74_13830, GXP74_30625.
Step 9: 3-Oxoadipyl-CoA => Succinyl-CoA. Reaction R00829. No gene is listed for this step.

[Further reactions]
- trans-Cinnamate => cis-3-(3-Carboxyethenyl)-3,5-cyclohexadiene-1,2-diol. trans-Cinnamate + Oxygen + NADH + H+ <=> cis-3-(3-Carboxyethenyl)-3,5-cyclohexadiene-1,2-diol + NAD+ (R06783, EC 1.14.12.19). Catalysed by 3-phenylpropionate/trans-cinnamate dioxygenase ferredoxin reductase component: GXP74_08365, GXP74_10180; 3-phenylpropionate/trans-cinnamate dioxygenase ferredoxin component: GXP74_31055.
- trans-3-Hydroxycinnamate => trans-2,3-Dihydroxycinnamate. trans-3-Hydroxycinnamate + Oxygen + NADH + H+ <=> trans-2,3-Dihydroxycinnamate + H2O + NAD+ (R06787, EC 1.14.13.127). Catalysed by 3-(3-hydroxy-phenyl)propionate hydroxylase: GXP74_32350.
- 3-(3-Hydroxyphenyl)propanoic acid => 3-(2,3-Dihydroxyphenyl)propanoate. 3-(3-Hydroxyphenyl)propanoic acid + Oxygen + NADH + H+ <=> 3-(2,3-Dihydroxyphenyl)propanoate + H2O + NAD+ (R06786, EC 1.14.13.127). Catalysed by 3-(3-hydroxy-phenyl)propionate hydroxylase: GXP74_32350.
- Phenylpropanoate => cis-3-(Carboxy-ethyl)-3,5-cyclo-hexadiene-1,2-diol. Phenylpropanoate + Oxygen + NADH + H+ <=> cis-3-(Carboxy-ethyl)-3,5-cyclo-hexadiene-1,2-diol + NAD+ (R06782, EC 1.14.12.19). Catalysed by 3-phenylpropionate/trans-cinnamate dioxygenase ferredoxin reductase component: GXP74_08365, GXP74_10180; 3-phenylpropionate/trans-cinnamate dioxygenase ferredoxin component: GXP74_31055.
- Phenylacetyl-CoA => Phenylacetic acid. Phenylacetyl-CoA + H2O <=> Phenylacetic acid + CoA (R09840, EC 3.1.2.-). Catalysed by acyl-CoA thioesterase: paaI (GXP74_16250).
- Phenylpyruvate <=> L-Phenylalanine. L-Phenylalanine + 2-Oxoglutarate <=> Phenylpyruvate + L-Glutamate (R00694, EC 2.6.1.1, 2.6.1.9). Catalysed by aspartate aminotransferase: GXP74_35450; histidinol-phosphate aminotransferase: hisC (GXP74_00395), GXP74_10440, GXP74_30845.
- Phenylpyruvate => 2-Hydroxyphenylacetate. Phenylpyruvate + Oxygen <=> 2-Hydroxyphenylacetate + CO2 (R01372, EC 1.13.11.27). Catalysed by 4-hydroxyphenylpyruvate dioxygenase: hppD (GXP74_06365).
- 2-Phenylacetamide => Phenylacetic acid. 2-Phenylacetamide + H2O <=> Phenylacetic acid + Ammonia (R02540, EC 3.5.1.4). Catalysed by amidase: GXP74_31840.
- L-Phenylalanine => 2-Phenylacetamide. L-Phenylalanine + Oxygen <=> 2-Phenylacetamide + CO2 (R00698, EC 1.11.1.21). Catalysed by catalase-peroxidase: katG (GXP74_26365).
- L-Phenylalanine => Phenethylamine. L-Phenylalanine <=> Phenethylamine + CO2 (R00699, EC 4.1.1.28). Catalysed by aromatic-L-amino-acid/L-tryptophan decarboxylase: GXP74_12595.
- Phenethylamine <=> Phenylacetaldehyde. Phenethylamine + Oxygen + H2O <=> Phenylacetaldehyde + Ammonia + Hydrogen peroxide (R02613, EC 1.4.3.21). Catalysed by primary-amine oxidase: GXP74_27065.
- Phenylethyl alcohol <=> Phenylacetaldehyde. Phenylethyl alcohol + NAD+ <=> Phenylacetaldehyde + NADH + H+ (R02611, EC 1.1.1.90). Catalysed by aryl-alcohol dehydrogenase: GXP74_27030.

This pathway is Phenylalanine metabolism - Streptacidiphilus sp. P02-A3a.
KEGG pathway strh00360
Class: Metabolism > Amino acid metabolism
